Protein lipoylation via endogenous pathway in Leptospira alexanderi serovar Manhao 3 str. L 60

Class: Protein modification. Proteins placed by automatic annotation (unreviewed entries).

Sub-pathway: protein N(6)-(lipoyl)lysine from octanoyl-[acyl-carrier-protein]
Step 1 of 2: lipoyl(octanoyl) transferase (EC 2.3.1.181). Genes: lipB (LEP1GSC062_1491, V6I639)
  octanoyl-[ACP] + L-lysyl-[protein] = N(6)-octanoyl-L-lysyl-[protein] + holo-[ACP] + H(+) [RHEA:17665]
Step 2 of 2: lipoyl synthase (EC 2.8.1.8). Genes: lipA (LEP1GSC062_2866, V6HXH8)
  [[Fe-S] cluster scaffold protein carrying a second [4Fe-4S](2+) cluster] + N(6)-octanoyl-L-lysyl-[protein] + 2 oxidized [2Fe-2S]-[ferredoxin] + 2 S-adenosyl-L-methionine + 4 H(+) = [[Fe-S] cluster scaffold protein] + N(6)-[(R)-dihydrolipoyl]-L-lysyl-[protein] + 4 Fe(3+) + 2 hydrogen sulfide + 2 5'-deoxyadenosine + 2 L-methionine + 2 reduced [2Fe-2S]-[ferredoxin] [RHEA:16585]
